Non-homologous end-joining - Limulus polyphemus (Atlantic horseshoe crab)
KEGG pathway lpol03450
Organism: Limulus polyphemus (Atlantic horseshoe crab) (Eukaryotes > Animals > other Arthropods > Chelicerates)
Projected from a reference pathway through KEGG orthologs, so not all of it need apply to this organism.
Class: Genetic Information Processing > Replication and repair

Nonhomologous end joining (NHEJ) eliminates DNA double-strand breaks (DSBs) by direct ligation. NHEJ involves binding of the KU heterodimer to double-stranded DNA ends, recruitment of DNA-PKcs (MRX complex in yeast), processing of ends, and recruitment of the DNA ligase IV (LIG4)-XRCC4 complex, which brings about ligation. A recent study shows that bacteria accomplish NHEJ using just two proteins (Ku and DNA ligase), whereas eukaryotes require many factors. NHEJ repairs DSBs at all stages of the cell cycle, bringing about the ligation of two DNA DSBs without the need for sequence homology, and so is error-prone.

Genes:
- Irbp (106463261): X-ray repair cross-complementing protein 5-like [K10884]
- Ku80 (106457371): X-ray repair cross-complementing protein 5-like [K10885]
- 106464170: DNA polymerase lambda-like isoform X1 [K03512; EC 2.7.7.7, 4.2.99.-]
- DNAlig4 (106461319): DNA ligase 4-like isoform X1 [K10777; EC 6.5.1.1]
- 106467290: uncharacterized protein LOC106467290 [K10886]
- 106467582: non-homologous end-joining factor 1-like isoform X2 [K10980]
- rad50 (106461218): DNA repair protein RAD50-like [K10866; EC 3.6.-.-]
- mre11 (106476805): double-strand break repair protein MRE11-like [K10865]
- Fen1 (106458979): flap endonuclease 1-like [K04799; EC 3.1.-.-]
